Organism: Proteiniphilum saccharofermentans. Proteins placed by automatic annotation (unreviewed entries).

Sub-pathway: formate from pyruvate
Step 1 of 1: formate C-acetyltransferase (EC 2.3.1.54). Genes: pflB (PSM36_1949, A0A1R3T633)
  formate + acetyl-CoA = pyruvate + CoA [RHEA:11844]

Pathway: pyruvate fermentation (fermentation) in Proteiniphilum saccharofermentans.
